Lipid metabolism > phytosterol biosynthesis > phytosterol glycosylation
Cucumis sativus L., MapMan bin assignment (PLAZA 5.0)

Identifier: 5.5.3
Parent bin: Lipid metabolism > phytosterol biosynthesis
Child terms with annotated genes: Lipid metabolism > phytosterol biosynthesis > phytosterol glycosylation > UDP-glucose:sterol glucosyltransferase (4)

Lipid metabolism > phytosterol biosynthesis > phytosterol glycosylation > UDP-glucose:sterol glucosyltransferase (4):
- CsaV3_1G044800
- CsaV3_3G028750
- CsaV3_6G005200
- CsaV3_7G025750
